Organism: Chromohalobacter salexigens DSM 3043, genome GCF_000055785.1 (Gammaproteobacteria); 3 of 6 orthologous groups of one pathway present.

- PpsA, Phosphoenolpyruvate synthase/pyruvate phosphate dikinase (COG0574; EC 2.7.9.1;EC 2.7.9.2): CSAL_RS10490 (WP_011507359.1, 796 aa)
- PckA, Phosphoenolpyruvate carboxykinase, ATP-dependent (COG1866; EC 4.1.1.49): CSAL_RS13450 (WP_011507950.1, 527 aa)
- SuhB, Archaeal fructose-1,6-bisphosphatase (COG0483; EC 3.1.3.11): CSAL_RS09240 (WP_043558283.1, 277 aa), CSAL_RS14400 (WP_011508137.1, 264 aa)
Not found in this genome: PckG (COG1274), Fbp (COG0158), FbpC (COG3855)

Pathway or system: Gluconeogenesis.
